Fatty Acid Metabolism in Fluoribacter dumoffii NY 23
Subsystem of EMBL GEMs Fluoribacter dumoffii NY 23, a genome-scale metabolic model of Fluoribacter dumoffii NY 23. It holds 4 reactions.
The model file names no subsystems; reactions are grouped by the subsystem or pathway that their identifiers have in BiGG, VMH, KEGG or MetaCyc, so a group may be only a fragment of its pathway.

1. Fatty acid synthase  n C100 (FAS100), EC 2.3.1.85
   3 H+ + Malonyl-CoA + 2 NADPH + Octanoate (n-C8:0) → CO2 + CoA + Decanoate (n-C10:0) + H2O + 2 NADP+  (cytosol)

2. PLIPA1E160, EC 3.1.1.32
   H2O + Phosphatidylethanolamine (dihexadecanoyl, n-C16:0) → 2-Acyl-sn-glycero-3-phosphoethanolamine (n-C16:0) + H+ + Hexadecanoate (n-C16:0)  (cytosol)

3. PLIPA1E180, EC 3.1.1.32
   H2O + Phosphatidylethanolamine (dioctadecanoyl, n-C18:0) → 2-Acyl-sn-glycero-3-phosphoethanolamine (n-C18:0) + H+ + Octadecanoate (n-C18:0)  (cytosol)

4. FAS200
   3 H+ + Malonyl-CoA + 2 NADPH + Octadecanoate (n-C18:0) → CO2 + CoA + H2O + 2 NADP+ + Arachidic acid  (cytosol)